Phosphotransferase system (PTS) - Brevibacillus composti
KEGG pathway bcop02060
Organism: Brevibacillus composti (Prokaryotes > Bacteria > Bacilli > Brevibacillus)
Projected from a reference pathway through KEGG orthologs, so not all of it need apply to this organism.
Class: Environmental Information Processing > Membrane transport

Interactions and regulation (reference wiring, genes placed by orthology)
* Key: -> activation, -| inhibition, => induced expression, =| repressed expression, --- binding, -+- dissociation, ..> indirect effect, -/- lost interaction, ... state change.
* D-Glucose is linked to JD108_00215 [crr] (relation type not given)
* JD108_00215 [crr] is linked to D-Glucose 6-phosphate (relation type not given)
* JD108_00210 [ptsH] -> JD108_00215 [crr]; JD108_00205 [nagE] (phosphorylation)
* JD108_00205 [nagE] is linked to N-Acetyl-D-glucosamine 6-phosphate (relation type not given)
* JD108_00215 [crr] is linked to Maltose 6'-phosphate/D-Glucose 6-phosphate (relation type not given)
* JD108_00215 [crr] is linked to Arbutin 6-phosphate/Salicin 6-phosphate/6-Phospho-beta-D-glucosyl-(1,4)-D-glucose (relation type not given)
* JD108_00215 [crr] is linked to N-Acetylmuramic acid 6-phosphate (relation type not given)
* JD108_00215 [crr] is linked to alpha,alpha'-Trehalose 6-phosphate (relation type not given)
* JD108_00210 [ptsH] -> JD108_00765 [fruA] (phosphorylation)
* pfkB is linked to beta-D-Fructose 1,6-bisphosphate (relation type not given)
* N-Acetyl-D-glucosamine is linked to JD108_00205 [nagE] (relation type not given)
* Maltose/D-Glucose is linked to JD108_00215 [crr] (relation type not given)
* Arbutin/Salicin/Cellobiose is linked to JD108_00215 [crr] (relation type not given)
* alpha,alpha-Trehalose is linked to JD108_00215 [crr] (relation type not given)
* N-Acetylmuramate is linked to JD108_00215 [crr] (relation type not given)

Genes
* JD108_00210: HPr family phosphocarrier protein [K02784]
* JD108_00215: PTS glucose transporter subunit IIA [K02777; EC 2.7.1.-]
* JD108_00205: PTS transporter subunit EIIC [K02804; EC 2.7.1.193]
* JD108_00765: PTS sugar transporter subunit IIA [K02770; EC 2.7.1.202]
* pfkB (JD108_00760): 1-phosphofructokinase [K00882; EC 2.7.1.56]
